Heme O biosynthesis in Natrinema hispanicum

Class: Porphyrin-containing compound metabolism. Proteins placed by automatic annotation (unreviewed entries).

Sub-pathway: heme O from protoheme
Step 1 of 1: heme o synthase (EC 2.5.1.141). Genes: ctaB (SAMN04488694_101135, A0A1G6JS75)
  heme b + (2E,6E)-farnesyl diphosphate + H2O = Fe(II)-heme o + diphosphate [RHEA:28070]
